Organism: Hyphomonas adhaerens MHS-3. Proteins placed by automatic annotation (unreviewed entries).

Member: glucose-6-phosphate isomerase (EC 5.3.1.9). Genes: pgi (HAD_12035, A0A069E7Z8)
  alpha-D-glucose 6-phosphate = beta-D-fructose 6-phosphate [RHEA:11816]
Member: triose-phosphate isomerase (EC 5.3.1.1). Genes: tpiA (HAD_13234, A0A069E7F6)
  D-glyceraldehyde 3-phosphate = dihydroxyacetone phosphate [RHEA:18585]
Member: phosphoenolpyruvate carboxykinase (ATP) (EC 4.1.1.49). Genes: pckA (HAD_00185, A0A069E1Y6)
  oxaloacetate + ATP = phosphoenolpyruvate + ADP + CO2 [RHEA:18617]

Pathway: gluconeogenesis (carbohydrate biosynthesis) in Hyphomonas adhaerens MHS-3.
